A KEGG organism pathway
Organism: Pseudoglutamicibacter albus (Prokaryotes > Bacteria > Actinomycetota > Pseudoglutamicibacter)
Projected from a reference pathway through KEGG orthologs, so not all of it need apply to this organism.
Only part of this genome's gene assignments is listed here.

## Reaction sequence 1 (genes listed for only part of it)
1. 5-Phospho-alpha-D-ribose 1-diphosphate <=> 1-(5-Phospho-D-ribosyl)-ATP. 1-(5-Phospho-D-ribosyl)-ATP + Diphosphate <=> ATP + 5-Phospho-alpha-D-ribose 1-diphosphate (R01071, EC 2.4.2.17). Catalysed by ATP phosphoribosyltransferase: hisG (CJ193_001595).
2. 1-(5-Phospho-D-ribosyl)-ATP => Phosphoribosyl-AMP. 1-(5-Phospho-D-ribosyl)-ATP + H2O <=> Phosphoribosyl-AMP + Diphosphate (R04035, EC 3.6.1.31). Catalysed by phosphoribosyl-ATP pyrophosphohydrolase: CJ193_001600.
3. Phosphoribosyl-AMP => 5-(5-Phospho-D-ribosylaminoformimino)-1-(5-phosphoribosyl)-imidazole-4-carboxamide. Phosphoribosyl-AMP + H2O <=> 5-(5-Phospho-D-ribosylaminoformimino)-1-(5-phosphoribosyl)-imidazole-4-carboxamide (R04037, EC 3.5.4.19). Catalysed by phosphoribosyl-AMP cyclohydrolase: hisI (CJ193_001580).
4. 5-(5-Phospho-D-ribosylaminoformimino)-1-(5-phosphoribosyl)-imidazole-4-carboxamide <=> N-(5'-Phospho-D-1'-ribulosylformimino)-5-amino-1-(5''-phospho-D-ribosyl)-4-imidazolecarboxamide (R04640, EC 5.3.1.16). Catalysed by phosphoribosyl isomerase A: priA (CJ193_002190).
5. N-(5'-Phospho-D-1'-ribulosylformimino)-5-amino-1-(5''-phospho-D-ribosyl)-4-imidazolecarboxamide => D-erythro-1-(Imidazol-4-yl)glycerol 3-phosphate. N-(5'-Phospho-D-1'-ribulosylformimino)-5-amino-1-(5''-phospho-D-ribosyl)-4-imidazolecarboxamide + L-Glutamine <=> D-erythro-1-(Imidazol-4-yl)glycerol 3-phosphate + 1-(5'-Phosphoribosyl)-5-amino-4-imidazolecarboxamide + L-Glutamate (R04558, EC 4.3.2.10). Catalysed by imidazole glycerol-phosphate synthase subunit HisF: hisF (CJ193_001590); imidazole glycerol-phosphate synthase subunit HisH: hisH (CJ193_002200).
6. D-erythro-1-(Imidazol-4-yl)glycerol 3-phosphate => 3-(Imidazol-4-yl)-2-oxopropyl phosphate. D-erythro-1-(Imidazol-4-yl)glycerol 3-phosphate <=> 3-(Imidazol-4-yl)-2-oxopropyl phosphate + H2O (R03457, EC 4.2.1.19). Catalysed by imidazoleglycerol-phosphate dehydratase: hisB (CJ193_002205).
7. 3-(Imidazol-4-yl)-2-oxopropyl phosphate <=> L-Histidinol phosphate. Reaction R03243.
8. L-Histidinol phosphate => L-Histidinol. L-Histidinol phosphate + H2O <=> L-Histidinol + Orthophosphate (R03013, EC 3.1.3.15). Catalysed by histidinol-phosphatase: hisN (CJ193_009005).
9. L-Histidinol => L-Histidinal. L-Histidinol + NAD+ <=> L-Histidinal + NADH + H+ (R03012, EC 1.1.1.23). Catalysed by histidinol dehydrogenase: hisD (CJ193_008635).
10. L-Histidinal => L-Histidine. L-Histidinal + H2O + NAD+ <=> L-Histidine + NADH + H+ (R01163, EC 1.1.1.23). Catalysed by histidinol dehydrogenase: hisD.

## Reaction sequence 2 (genes listed for only part of it)
1. L-Histidine => Urocanate. L-Histidine <=> Urocanate + Ammonia (R01168, EC 4.3.1.3). Catalysed by histidine ammonia-lyase: hutH (CJ193_002520).
2. Urocanate => 4-Imidazolone-5-propanoate. Reaction R02914.
3. 4-Imidazolone-5-propanoate => N-Formimino-L-glutamate. 4-Imidazolone-5-propanoate + H2O <=> N-Formimino-L-glutamate (R02288, EC 3.5.2.7). Catalysed by imidazolonepropionase: hutI (CJ193_002515).
4. N-Formimino-L-glutamate => N-Formyl-L-glutamate. Reaction R02286.
5. N-Formyl-L-glutamate => L-Glutamate. Reaction R00525.
Alternative to steps 4-5: N-Formimino-L-glutamate => L-Glutamate. N-Formimino-L-glutamate + H2O <=> L-Glutamate + Formamide (R02285, EC 3.5.3.8). Catalysed by formiminoglutamase: hutG (CJ193_005630).

This pathway is Histidine metabolism - Pseudoglutamicibacter albus.
KEGG pathway palu00340
Class: Metabolism > Amino acid metabolism

## Modules complete in this genome
Histidine biosynthesis, PRPP => histidine (M00026)
Histidine degradation, histidine => N-formiminoglutamate => glutamate (M00045)
